Organism: Halarcobacter anaerophilus DSM 24636, genome GCF_006459125.1 (Campylobacterota); 6 of 7 orthologous groups of one pathway present.

- SsuD, Pyrimidine monooxygenase RutA (COG2141; EC 1.14.99.46): AANAER_RS10595 (WP_129081186.1, 331 aa), AANAER_RS11355 (WP_044417729.1, 303 aa)
  (1) uracil + FMNH2 + NADH + O2 = (Z)-3-ureidoacrylate + FMN + NAD(+) + H2O + H(+). (2) thymine + FMNH2 + NADH + O2 = (Z)-2-methylureidoacrylate + FMN + NAD(+) + H2O + H(+)
- PncA, Ureidoacrylate amidohydrolase (COG1335; EC 3.5.1.110): AANAER_RS12855 (WP_129081974.1, 180 aa), AANAER_RS12985 (WP_129081988.1, 188 aa)
  (1) (Z)-3-ureidoacrylate + H2O + H(+) = (Z)-3-aminoacrylate + NH4(+) + CO2. (2) (Z)-2-methylureidoacrylate + H2O + H(+) = (Z)-2-methylaminoacrylate + NH4(+) + CO2
- RidA, Enamine deaminase RidA (COG0251; EC 3.5.99.10): AANAER_RS11125 (WP_129082234.1, 127 aa), AANAER_RS12750 (WP_044417256.1, 127 aa)
  (1) 2-iminobutanoate + H2O = 2-oxobutanoate + NH4(+). (2) 2-iminopropanoate + H2O = pyruvate + NH4(+)
- NfnB, Malonic semialdehyde reductase (COG0778; EC 1.1.1.298): AANAER_RS05355 (WP_228711143.1, 427 aa), AANAER_RS06665 (WP_129083002.1, 211 aa), AANAER_RS09395 (WP_129081008.1, 193 aa), AANAER_RS10920 (WP_129082198.1, 249 aa), AANAER_RS10940 (WP_129082202.1, 211 aa)
  3-hydroxypropanoate + NADP(+) = 3-oxopropanoate + NADPH + H(+)
- RutF, NADH-flavin reductase (COG1853; EC 1.5.1.42): AANAER_RS06825 (WP_044414971.1, 187 aa)
  FMNH2 + NAD(+) = FMN + NADH + 2 H(+)
- UraA, Xanthine/uracil permease (COG2233): AANAER_RS09715 (WP_044418185.1, 416 aa)
Not found in this genome: YdfG (COG4221)

Pathway or system: Pyrimidine degradation.
